Organism: Utricularia gibba
Source: PlantRegMap
Method: promoter motif matches that lie in conserved elements or pass the FunTFBS conservation filter

Targets with a motif in a conserved element (14):
Scf00043.g4928, Scf00077.g7155, Scf00096.g8260, Scf00107.g8795, Scf00130.g9886, Scf00187.g11888, Scf00218.g12957, Scf00297.g14957, Scf00300.g14997, Scf00300.g14998, Scf00375.g16524, Scf00690.g20847, Scf00696.g20898, Scf00731.g21241

Regulon: Scf00200.g12332 targets
